Glycerophospholipid metabolism in Chromobacterium violaceum

Class: Membrane lipid metabolism. Proteins placed by automatic annotation (unreviewed entries).

Member: glycerol-3-phosphate dehydrogenase [NAD(P)(+)] (EC 1.1.1.94); glycerol-3-phosphate dehydrogenase (NAD(+)) (EC 1.1.1.8). Genes: gpsA (CBW21_06565, A0A1R0MFY9)
  sn-glycerol 3-phosphate + NAD(+) = dihydroxyacetone phosphate + NADH + H(+) [RHEA:11092]
  sn-glycerol 3-phosphate + NADP(+) = dihydroxyacetone phosphate + NADPH + H(+) [RHEA:11096]
